Myo-inositol biosynthesis in Thryothorus ludovicianus

Class: Polyol metabolism. Proteins placed by automatic annotation (unreviewed entries).

Sub-pathway: myo-inositol from D-glucose 6-phosphate
Step 1 of 2: inositol-3-phosphate synthase (EC 5.5.1.4). Genes: Isyna1a (THRLUD_R14571, A0A7K7Y1E5)
  D-glucose 6-phosphate = 1D-myo-inositol 3-phosphate [RHEA:10716]
Step 2 of 2: inositol-phosphate phosphatase (EC 3.1.3.25). Genes: Impa2 (THRLUD_R07550, A0A7K7YPA4)
  a myo-inositol phosphate + H2O = myo-inositol + phosphate [RHEA:24056]

Not placed at a step:
Other members. Genes: Impa1 (THRLUD_R05316, A0A7K7YXC7)
